Clusters of the STRING functional association network
Organism: Hyaloperonospora arabidopsidis Emoy2
Each line gives the genes, then the name.

M4B2P1_HYAAE, M4BC41_HYAAE, M4BF87_HYAAE, M4BFY3_HYAAE, M4BJM9_HYAAE, M4BJX8_HYAAE, M4BK93_HYAAE, M4BLH4_HYAAE, M4BNQ8_HYAAE, M4BRL0_HYAAE, M4BRP6_HYAAE, M4BS58_HYAAE, M4BTI9_HYAAE, M4BTQ7_HYAAE, MCM7, M4C120_HYAAE, M4C3V7_HYAAE, M4C4E8_HYAAE, M4C5D2_HYAAE -> Activation of the pre-replicative complex
M4B2P1_HYAAE, M4BC41_HYAAE, M4BF87_HYAAE, M4BFY3_HYAAE, M4BJX8_HYAAE, M4BK93_HYAAE, M4BNQ8_HYAAE, M4BRL0_HYAAE, M4BS58_HYAAE, M4BTQ7_HYAAE, MCM7, M4C120_HYAAE, M4C3V7_HYAAE, M4C5D2_HYAAE -> CDC6 association with the ORC:origin complex, and MCM domain
M4BC41_HYAAE, M4BF87_HYAAE, M4BFY3_HYAAE, M4BK93_HYAAE, M4BRL0_HYAAE, MCM7, M4C5D2_HYAAE -> MCM N-terminal domain, and CDC6 association with the ORC:origin complex
M4B3N2_HYAAE, M4B3W2_HYAAE, M4B409_HYAAE, M4B469_HYAAE, M4B526_HYAAE, M4B547_HYAAE, M4B597_HYAAE, M4B632_HYAAE, M4B9U8_HYAAE, M4BB21_HYAAE, M4BCK6_HYAAE, M4BDW9_HYAAE, M4BEK2_HYAAE, M4BEK9_HYAAE, M4BEL0_HYAAE, M4BFH8_HYAAE, M4BH99_HYAAE, M4BHN3_HYAAE, M4BJF4_HYAAE, M4BK04_HYAAE, M4BK83_HYAAE, M4BLI9_HYAAE, M4BN88_HYAAE, M4BNH4_HYAAE, M4BPA9_HYAAE, M4BPS5_HYAAE, M4BPY6_HYAAE, M4BQ42_HYAAE, M4BQ52_HYAAE, M4BR19_HYAAE, M4BRJ1_HYAAE, M4BSL2_HYAAE, M4BVW5_HYAAE, M4BVW6_HYAAE, M4BXB2_HYAAE, M4BZL1_HYAAE, M4BZY2_HYAAE, M4C058_HYAAE, M4C1F5_HYAAE, M4C2C7_HYAAE, M4C2J8_HYAAE, M4C4K6_HYAAE, M4C5A7_HYAAE, M4C5H5_HYAAE, M4C5R2_HYAAE -> Mixed, incl. Calcium ion binding, and Calmodulin-dependent protein kinase activity
M4B2P1_HYAAE, M4BJX8_HYAAE, M4BS58_HYAAE, M4C120_HYAAE, M4C3V7_HYAAE -> Origin recognition complex
M4B1N7_HYAAE, M4B5A2_HYAAE, M4B5B1_HYAAE, M4B8K9_HYAAE, M4BC55_HYAAE, M4BKH2_HYAAE, M4BLP6_HYAAE, M4BUG3_HYAAE, M4BWM0_HYAAE, M4BXF7_HYAAE, M4C4E9_HYAAE -> GINS complex, and Negative regulation of DNA replication
M4B1N7_HYAAE, M4B5A2_HYAAE, M4BLP6_HYAAE, M4BUG3_HYAAE, M4BWM0_HYAAE, M4BXF7_HYAAE -> GINS complex, and Negative regulation of DNA replication
M4B3N2_HYAAE, M4B3W2_HYAAE, M4B409_HYAAE, M4B469_HYAAE, M4B526_HYAAE, M4B597_HYAAE, M4B632_HYAAE, M4B9U8_HYAAE, M4BB21_HYAAE, M4BDW9_HYAAE, M4BEK2_HYAAE, M4BEK9_HYAAE, M4BEL0_HYAAE, M4BFH8_HYAAE, M4BH99_HYAAE, M4BHN3_HYAAE, M4BJF4_HYAAE, M4BK04_HYAAE, M4BK83_HYAAE, M4BN88_HYAAE, M4BNH4_HYAAE, M4BPA9_HYAAE, M4BPS5_HYAAE, M4BPY6_HYAAE, M4BQ42_HYAAE, M4BQ52_HYAAE, M4BRJ1_HYAAE, M4BSL2_HYAAE, M4BVW5_HYAAE, M4BVW6_HYAAE, M4BXB2_HYAAE, M4BZY2_HYAAE, M4C058_HYAAE, M4C1F5_HYAAE, M4C2C7_HYAAE, M4C2J8_HYAAE, M4C4K6_HYAAE, M4C5A7_HYAAE, M4C5H5_HYAAE, M4C5R2_HYAAE -> Mixed, incl. Calcium ion binding, and Calmodulin-dependent protein kinase activity
M4B3R2_HYAAE, M4B4S7_HYAAE, M4B6V2_HYAAE, M4B6V3_HYAAE, M4B786_HYAAE, M4B9X5_HYAAE, M4B9X6_HYAAE, M4BAN2_HYAAE, M4BAX4_HYAAE, M4BBA0_HYAAE, M4BC64_HYAAE, M4BC96_HYAAE, NTH1, M4BEF1_HYAAE, M4BEK6_HYAAE, M4BHX9_HYAAE, M4BIS1_HYAAE, M4BKP3_HYAAE, M4BKW1_HYAAE, M4BKW2_HYAAE, M4BL48_HYAAE, M4BLB4_HYAAE, M4BLK1_HYAAE, M4BQE7_HYAAE, M4BRD8_HYAAE, M4BS65_HYAAE, M4BSK0_HYAAE, M4BSK1_HYAAE, M4BT86_HYAAE, M4BT88_HYAAE, M4BT89_HYAAE, M4BVP0_HYAAE, M4BXQ9_HYAAE, M4BXR5_HYAAE, M4BY71_HYAAE, M4C1V4_HYAAE, M4C2F7_HYAAE, M4C2F8_HYAAE, M4C2F9_HYAAE, M4C2Z1_HYAAE, M4C476_HYAAE, M4C590_HYAAE, M4C6T4_HYAAE, M4C6X1_HYAAE -> Base excision repair, and Double-strand break repair via nonhomologous end joining
M4B4S7_HYAAE, M4B6V2_HYAAE, M4B6V3_HYAAE, M4B786_HYAAE, M4BAN2_HYAAE, M4BAX4_HYAAE, M4BC96_HYAAE, NTH1, M4BEF1_HYAAE, M4BEK6_HYAAE, M4BHX9_HYAAE, M4BIS1_HYAAE, M4BKP3_HYAAE, M4BKW1_HYAAE, M4BKW2_HYAAE, M4BL48_HYAAE, M4BLB4_HYAAE, M4BLK1_HYAAE, M4BQE7_HYAAE, M4BRD8_HYAAE, M4BS65_HYAAE, M4BSK0_HYAAE, M4BSK1_HYAAE, M4BT86_HYAAE, M4BT88_HYAAE, M4BT89_HYAAE, M4BVP0_HYAAE, M4BXQ9_HYAAE, M4BXR5_HYAAE, M4BY71_HYAAE, M4C1V4_HYAAE, M4C2F7_HYAAE, M4C2F8_HYAAE, M4C2F9_HYAAE, M4C2Z1_HYAAE, M4C476_HYAAE, M4C590_HYAAE, M4C6T4_HYAAE, M4C6X1_HYAAE -> Base excision repair, and Double-strand break repair via nonhomologous end joining
M4B6V2_HYAAE, M4B6V3_HYAAE, M4B786_HYAAE, M4BAN2_HYAAE, M4BAX4_HYAAE, M4BHX9_HYAAE, M4BIS1_HYAAE, M4BKW1_HYAAE, M4BL48_HYAAE, M4BQE7_HYAAE, M4BRD8_HYAAE, M4BSK0_HYAAE, M4BSK1_HYAAE, M4BT86_HYAAE, M4BVP0_HYAAE, M4BY71_HYAAE, M4C1V4_HYAAE, M4C2F7_HYAAE, M4C2F8_HYAAE, M4C2F9_HYAAE, M4C6X1_HYAAE -> Base excision repair, and Double-strand break repair via nonhomologous end joining
M4B6V2_HYAAE, M4B6V3_HYAAE, M4B786_HYAAE, M4BAN2_HYAAE, M4BAX4_HYAAE, M4BHX9_HYAAE, M4BIS1_HYAAE, M4BKW1_HYAAE, M4BL48_HYAAE, M4BRD8_HYAAE, M4BSK0_HYAAE, M4BSK1_HYAAE, M4BY71_HYAAE, M4C1V4_HYAAE, M4C6X1_HYAAE -> Double-strand break repair via nonhomologous end joining, and DNA ligation
M4B6V2_HYAAE, M4B786_HYAAE, M4BAN2_HYAAE, M4BAX4_HYAAE, M4BHX9_HYAAE, M4BL48_HYAAE, M4BSK0_HYAAE, M4BSK1_HYAAE, M4BY71_HYAAE, M4C6X1_HYAAE -> DNA ligation, and Double-strand break repair via nonhomologous end joining
M4B786_HYAAE, M4BAN2_HYAAE, M4BAX4_HYAAE, M4BSK0_HYAAE, M4BY71_HYAAE -> DNA ligation, and Ku70/Ku80 beta-barrel domain
M4B3N2_HYAAE, M4B409_HYAAE, M4B469_HYAAE, M4B526_HYAAE, M4B597_HYAAE, M4B632_HYAAE, M4BB21_HYAAE, M4BDW9_HYAAE, M4BEK9_HYAAE, M4BEL0_HYAAE, M4BH99_HYAAE, M4BHN3_HYAAE, M4BJF4_HYAAE, M4BK04_HYAAE, M4BK83_HYAAE, M4BN88_HYAAE, M4BNH4_HYAAE, M4BPA9_HYAAE, M4BPS5_HYAAE, M4BPY6_HYAAE, M4BQ42_HYAAE, M4BSL2_HYAAE, M4BVW5_HYAAE, M4BVW6_HYAAE, M4BXB2_HYAAE, M4BZY2_HYAAE, M4C058_HYAAE, M4C1F5_HYAAE, M4C2C7_HYAAE, M4C2J8_HYAAE, M4C4K6_HYAAE, M4C5A7_HYAAE, M4C5H5_HYAAE, M4C5R2_HYAAE -> Mixed, incl. Calcium ion binding, and Calmodulin-dependent protein kinase activity
M4BQE7_HYAAE, M4BVP0_HYAAE, M4C2F7_HYAAE, M4C2F8_HYAAE, M4C2F9_HYAAE -> Protein poly-ADP-ribosylation
M4B3N2_HYAAE, M4B409_HYAAE, M4B469_HYAAE, M4B526_HYAAE, M4B597_HYAAE, M4BB21_HYAAE, M4BDW9_HYAAE, M4BEK9_HYAAE, M4BH99_HYAAE, M4BHN3_HYAAE, M4BJF4_HYAAE, M4BK04_HYAAE, M4BK83_HYAAE, M4BNH4_HYAAE, M4BPA9_HYAAE, M4BPS5_HYAAE, M4BPY6_HYAAE, M4BQ42_HYAAE, M4BSL2_HYAAE, M4BVW5_HYAAE, M4BVW6_HYAAE, M4BXB2_HYAAE, M4BZY2_HYAAE, M4C1F5_HYAAE, M4C2C7_HYAAE, M4C2J8_HYAAE, M4C4K6_HYAAE, M4C5A7_HYAAE, M4C5H5_HYAAE -> Mixed, incl. Calcium ion binding, and Calmodulin-dependent protein kinase activity
M4B4S7_HYAAE, M4BC96_HYAAE, NTH1, M4BEK6_HYAAE, M4BKP3_HYAAE, M4BLK1_HYAAE, M4BS65_HYAAE, M4BT88_HYAAE, M4BT89_HYAAE, M4BXQ9_HYAAE, M4BXR5_HYAAE, M4C476_HYAAE -> Base-excision repair
M4B409_HYAAE, M4B469_HYAAE, M4B526_HYAAE, M4B597_HYAAE, M4BB21_HYAAE, M4BEK9_HYAAE, M4BH99_HYAAE, M4BK04_HYAAE, M4BNH4_HYAAE, M4BPA9_HYAAE, M4BPY6_HYAAE, M4BQ42_HYAAE, M4BSL2_HYAAE, M4BVW5_HYAAE, M4BVW6_HYAAE, M4BXB2_HYAAE, M4BZY2_HYAAE, M4C1F5_HYAAE, M4C2C7_HYAAE, M4C2J8_HYAAE, M4C5A7_HYAAE -> Calmodulin-dependent protein kinase activity, and Calcium ion binding
NTH1, M4BEK6_HYAAE, M4BS65_HYAAE, M4BXQ9_HYAAE, M4BXR5_HYAAE -> DNA N-glycosylase activity, and AP endonuclease 1
M4B3R2_HYAAE, M4B9X5_HYAAE, M4B9X6_HYAAE, M4BBA0_HYAAE, M4BC64_HYAAE -> Single strand break repair, and DNA topological change
M4B409_HYAAE, M4B469_HYAAE, M4B526_HYAAE, M4BB21_HYAAE, M4BEK9_HYAAE, M4BNH4_HYAAE, M4BQ42_HYAAE, M4BSL2_HYAAE, M4BVW5_HYAAE, M4BVW6_HYAAE, M4BXB2_HYAAE, M4BZY2_HYAAE, M4C1F5_HYAAE, M4C2C7_HYAAE, M4C2J8_HYAAE, M4C5A7_HYAAE -> Calmodulin-dependent protein kinase activity, and Calcium ion binding
M4B168_HYAAE, M4B169_HYAAE, M4B1T1_HYAAE, M4B1T2_HYAAE, M4B1W5_HYAAE, M4B2S4_HYAAE, M4B3D0_HYAAE, M4B3D1_HYAAE, M4B4U6_HYAAE, M4B4Y5_HYAAE, M4B629_HYAAE, M4B697_HYAAE, M4B6T2_HYAAE, M4B6W9_HYAAE, M4B7F8_HYAAE, M4B7L4_HYAAE, M4B8T4_HYAAE, M4B8Z7_HYAAE, M4B9A7_HYAAE, M4B9A8_HYAAE, M4BAU7_HYAAE, M4BB06_HYAAE, M4BB31_HYAAE, M4BB32_HYAAE, M4BBZ3_HYAAE, M4BC29_HYAAE, M4BCI5_HYAAE, M4BE65_HYAAE, M4BEJ6_HYAAE, M4BEN8_HYAAE, M4BEN9_HYAAE, M4BF60_HYAAE, M4BGD2_HYAAE, M4BIG4_HYAAE, M4BIT0_HYAAE, M4BJJ1_HYAAE, M4BM36_HYAAE, M4BNP9_HYAAE, M4BNU9_HYAAE, M4BNV0_HYAAE, M4BNV1_HYAAE, M4BP75_HYAAE, M4BQC1_HYAAE, M4BQH3_HYAAE, M4BT19_HYAAE, M4BU59_HYAAE, M4BW23_HYAAE, M4BXY5_HYAAE, M4BYL1_HYAAE, M4BZ72_HYAAE, M4C145_HYAAE, M4C1P7_HYAAE, M4C3K1_HYAAE, M4C4D8_HYAAE, M4C4N9_HYAAE, M4C524_HYAAE, M4C6B7_HYAAE, M4C6G7_HYAAE, M4C6G8_HYAAE -> Mixed, incl. Sister chromatid segregation, and Smc5-Smc6 complex
M4B168_HYAAE, M4B169_HYAAE, M4B1T1_HYAAE, M4B1T2_HYAAE, M4B1W5_HYAAE, M4B2S4_HYAAE, M4B4U6_HYAAE, M4B4Y5_HYAAE, M4B629_HYAAE, M4B697_HYAAE, M4B6T2_HYAAE, M4B6W9_HYAAE, M4B7L4_HYAAE, M4B8T4_HYAAE, M4B8Z7_HYAAE, M4BAU7_HYAAE, M4BB06_HYAAE, M4BC29_HYAAE, M4BCI5_HYAAE, M4BE65_HYAAE, M4BEJ6_HYAAE, M4BIG4_HYAAE, M4BJJ1_HYAAE, M4BM36_HYAAE, M4BNP9_HYAAE, M4BP75_HYAAE, M4BQC1_HYAAE, M4BQH3_HYAAE, M4BT19_HYAAE, M4BU59_HYAAE, M4BW23_HYAAE, M4BXY5_HYAAE, M4BYL1_HYAAE, M4BZ72_HYAAE, M4C1P7_HYAAE, M4C3K1_HYAAE, M4C4D8_HYAAE, M4C4N9_HYAAE, M4C524_HYAAE, M4C6G7_HYAAE, M4C6G8_HYAAE -> Sister chromatid segregation, and Smc5-Smc6 complex
M4B1T1_HYAAE, M4B1T2_HYAAE, M4B4U6_HYAAE, M4B4Y5_HYAAE, M4B697_HYAAE, M4B6W9_HYAAE, M4B8T4_HYAAE, M4B8Z7_HYAAE, M4BAU7_HYAAE, M4BE65_HYAAE, M4BIG4_HYAAE, M4BQC1_HYAAE, M4BQH3_HYAAE, M4BW23_HYAAE, M4BXY5_HYAAE, M4BYL1_HYAAE, M4BZ72_HYAAE, M4C3K1_HYAAE, M4C4D8_HYAAE, M4C4N9_HYAAE, M4C524_HYAAE, M4C6G7_HYAAE -> Mixed, incl. Condensin complex, and NMS complex
M4B1T1_HYAAE, M4B1T2_HYAAE, M4B4U6_HYAAE, M4BE65_HYAAE, M4BIG4_HYAAE, M4BXY5_HYAAE, M4BYL1_HYAAE, M4BZ72_HYAAE, M4C3K1_HYAAE, M4C4N9_HYAAE, M4C6G7_HYAAE -> Condensin complex
M4B1T2_HYAAE, M4BXY5_HYAAE, M4BYL1_HYAAE, M4C3K1_HYAAE, M4C6G7_HYAAE -> Mitotic chromosome condensation
M4B469_HYAAE, M4B526_HYAAE, M4BB21_HYAAE, M4BEK9_HYAAE, M4BNH4_HYAAE, M4BSL2_HYAAE, M4BVW6_HYAAE, M4BXB2_HYAAE, M4BZY2_HYAAE, M4C1F5_HYAAE -> Mixed, incl. Calcineurin complex, and Recoverin family
M4B8T4_HYAAE, M4B8Z7_HYAAE, M4BAU7_HYAAE, M4BQH3_HYAAE, M4BW23_HYAAE, M4C524_HYAAE -> NMS complex, and Abnormal spindle-like microcephaly-assocd, ASPM-SPD-2-Hydin
M4B469_HYAAE, M4BB21_HYAAE, M4BNH4_HYAAE, M4BXB2_HYAAE, M4BZY2_HYAAE -> Mixed, incl. Calcineurin complex, and CorA, cytoplasmic domain
M4B168_HYAAE, M4B169_HYAAE, M4B1W5_HYAAE, M4B2S4_HYAAE, M4B629_HYAAE, M4B6T2_HYAAE, M4B7L4_HYAAE, M4BB06_HYAAE, M4BC29_HYAAE, M4BCI5_HYAAE, M4BEJ6_HYAAE, M4BJJ1_HYAAE, M4BNP9_HYAAE, M4BP75_HYAAE, M4BT19_HYAAE, M4BU59_HYAAE, M4C1P7_HYAAE, M4C6G8_HYAAE -> Mitotic Telophase/Cytokinesis, and Smc5-Smc6 complex
M4B168_HYAAE, M4B7L4_HYAAE, M4BB06_HYAAE, M4BNP9_HYAAE, M4BP75_HYAAE -> Smc5-Smc6 complex
M4B1W5_HYAAE, M4B2S4_HYAAE, M4B629_HYAAE, M4BEJ6_HYAAE, M4C1P7_HYAAE -> Cohesin complex
M4B3D0_HYAAE, M4B3D1_HYAAE, M4B7F8_HYAAE, M4B9A7_HYAAE, M4B9A8_HYAAE, M4BB31_HYAAE, M4BB32_HYAAE, M4BBZ3_HYAAE, M4BEN8_HYAAE, M4BEN9_HYAAE, M4BF60_HYAAE, M4BGD2_HYAAE, M4BIT0_HYAAE, M4BNU9_HYAAE, M4BNV0_HYAAE, M4BNV1_HYAAE, M4C145_HYAAE, M4C6B7_HYAAE -> Mixed, incl. Chromosome passenger complex, and ATP synthase, F1 complex, beta subunit
M4B3D0_HYAAE, M4B3D1_HYAAE, M4B7F8_HYAAE, M4B9A7_HYAAE, M4B9A8_HYAAE, M4BB31_HYAAE, M4BB32_HYAAE, M4BBZ3_HYAAE, M4BF60_HYAAE, M4BNU9_HYAAE, M4BNV0_HYAAE, M4BNV1_HYAAE, M4C6B7_HYAAE -> Mixed, incl. Chromosome passenger complex, and ATP synthase, F1 complex, beta subunit
M4B7F8_HYAAE, M4B9A8_HYAAE, M4BB32_HYAAE, M4BF60_HYAAE, M4BNV1_HYAAE, M4C6B7_HYAAE -> Chromosome passenger complex, and ATP synthase, F1 complex, beta subunit
M4B2K5_HYAAE, M4B2K6_HYAAE, M4B4H3_HYAAE, M4B4Z6_HYAAE, M4B599_HYAAE, M4B8M6_HYAAE, M4B8M7_HYAAE, M4B9N6_HYAAE, M4BBH4_HYAAE, M4BFD5_HYAAE, M4BH36_HYAAE, M4BKL7_HYAAE, M4BLN2_HYAAE, M4BLN3_HYAAE, M4BNR0_HYAAE, M4BNT2_HYAAE, M4BTC5_HYAAE, M4BUK2_HYAAE, M4BW38_HYAAE, M4BWK2_HYAAE, M4BWR5_HYAAE, M4BXP8_HYAAE, M4BXP9_HYAAE, M4C129_HYAAE, M4C5Y8_HYAAE, M4C695_HYAAE, M4C6K9_HYAAE, M4C6T5_HYAAE -> Microtubule binding
M4B2K5_HYAAE, M4B2K6_HYAAE, M4B4Z6_HYAAE, M4B599_HYAAE, M4B8M6_HYAAE, M4B8M7_HYAAE, M4B9N6_HYAAE, M4BBH4_HYAAE, M4BFD5_HYAAE, M4BH36_HYAAE, M4BKL7_HYAAE, M4BLN2_HYAAE, M4BLN3_HYAAE, M4BTC5_HYAAE, M4BUK2_HYAAE, M4BWK2_HYAAE, M4BWR5_HYAAE, M4BXP8_HYAAE, M4BXP9_HYAAE, M4C695_HYAAE, M4C6K9_HYAAE, M4C6T5_HYAAE -> Microtubule binding
M4B2K6_HYAAE, M4B599_HYAAE, M4BBH4_HYAAE, M4BFD5_HYAAE, M4BH36_HYAAE, M4BLN2_HYAAE, M4BLN3_HYAAE, M4BTC5_HYAAE, M4BUK2_HYAAE, M4BWK2_HYAAE, M4C6K9_HYAAE, M4C6T5_HYAAE -> Kinesin motor domain
M4B599_HYAAE, M4BBH4_HYAAE, M4BLN2_HYAAE, M4BTC5_HYAAE, M4BWK2_HYAAE -> Kinesins
